MapMan bin: Cytoskeleton organisation > plastid movement > actin stability co-factor (PMIR)
Species: Anthoceros agrestis
Database: MapMan bin assignment (PLAZA 5.0)
Identifier: 20.5.5
Parent bin: Cytoskeleton organisation > plastid movement

Genes assigned to this bin (1):
- AagrBONN_evm.TU.Sc2ySwM_117.3713
